Organism: Arabidopsis thaliana
Source: MapMan bin assignment (MapMan store resource 532)

Putrescine biosynthesis (4):
NLP1, ADC2, ADC1, EMB1873

Spermidine biosynthesis (9):
SPDS2, SAMDC, SPDS1, AT3G25570, SPDS3, AT3G17717, BUD2, AT5G15950, ACL5

Conjugation (7):
- AT2G25150 (HXXXD-type acyl-transferase family protein)
- AT2G39020 (Acyl-CoA N-acyltransferases (NAT) superfamily protein)
- AT3G47170 (HXXXD-type acyl-transferase family protein)
- AT5G07080 (HXXXD-type acyl-transferase family protein)
- NATA1 (Acyl-CoA N-acyltransferases (NAT) superfamily protein)
- SDT (spermidine disinapoyl acyltransferase)
- SHT (spermidine hydroxycinnamoyl transferase)

Degradation (13):
AO1 AT1G31670 AT1G31690 AT1G31710 AT3G43670 AT4G12280 AT4G12290 CuAO1 PAO1 PAO2 PAO3 PAO4 PAO5

MapMan bin: Polyamine metabolism
Identifier: 8
Child terms with annotated genes: Polyamine metabolism > putrescine biosynthesis (4); Polyamine metabolism > spermidine biosynthesis (9); Polyamine metabolism > polyamine conjugation (7); Polyamine metabolism > polyamine degradation (13)
